NAD(+) biosynthesis in Promicromonospora sukumoe

Class: Cofactor biosynthesis. Proteins placed by automatic annotation (unreviewed entries).

Sub-pathway: iminoaspartate from L-aspartate (oxidase route)
Step 1 of 1: L-aspartate oxidase (EC 1.4.3.16). Genes: FHX71_004393 (A0A7W3PG77)
  L-aspartate + O2 = iminosuccinate + H2O2 [RHEA:25876]

Sub-pathway: nicotinate D-ribonucleotide from nicotinate
Step 1 of 1: nicotinate phosphoribosyltransferase (EC 6.3.4.21). Genes: FHX71_000375 (A0A7W3J523)
  5-phospho-alpha-D-ribose 1-diphosphate + nicotinate + ATP + H2O = nicotinate beta-D-ribonucleotide + ADP + phosphate + diphosphate [RHEA:36163]

Sub-pathway: quinolinate from L-kynurenine
Step 2 of 3: kynureninase (EC 3.7.1.3). Genes: FHX71_004105 (A0A7W3JC84)
  L-kynurenine + H2O = anthranilate + L-alanine + H(+) [RHEA:16813]
  3-hydroxy-L-kynurenine + H2O = 3-hydroxyanthranilate + L-alanine + H(+) [RHEA:25143]

Sub-pathway: quinolinate from iminoaspartate
Step 1 of 1: quinolinate synthase (EC 2.5.1.72). Genes: nadA (FHX71_003043, A0A7W3JA63)
  iminosuccinate + dihydroxyacetone phosphate = quinolinate + phosphate + 2 H2O + H(+) [RHEA:25888]

Sub-pathway: nicotinate D-ribonucleotide from quinolinate
Step 1 of 1: nicotinate-nucleotide diphosphorylase (carboxylating) (EC 2.4.2.19). Genes: FHX71_004386 (A0A7W3JCM9)
  nicotinate beta-D-ribonucleotide + CO2 + diphosphate = quinolinate + 5-phospho-alpha-D-ribose 1-diphosphate + 2 H(+) [RHEA:12733]

Sub-pathway: deamido-NAD(+) from nicotinate D-ribonucleotide
Step 1 of 1: nicotinate-nucleotide adenylyltransferase (EC 2.7.7.18). Genes: nadD (FHX71_003636, A0A7W3JB76)
  nicotinate beta-D-ribonucleotide + ATP + H(+) = deamido-NAD(+) + diphosphate [RHEA:22860]

Sub-pathway: NAD(+) from deamido-NAD(+) (L-Gln route)
Step 1 of 1: NAD(+) synthase (glutamine-hydrolyzing) (EC 6.3.5.1). Genes: nadE (FHX71_004959, A0A7W3JDP6)
  deamido-NAD(+) + L-glutamine + ATP + H2O = L-glutamate + AMP + diphosphate + NAD(+) + H(+) [RHEA:24384]
